Pyruvate fermentation to lactate in Terribacillus aidingensis

Class: Fermentation. Proteins placed by automatic annotation (unreviewed entries).

Sub-pathway: (S)-lactate from pyruvate
Step 1 of 1: L-lactate dehydrogenase (EC 1.1.1.27). Genes: ldh (SAMN05421503_2617, A0A285P0X2)
  (S)-lactate + NAD(+) = pyruvate + NADH + H(+) [RHEA:23444]
